Organism: Sordaria macrospora k-hell. Proteins placed by automatic annotation (unreviewed entries).

Sub-pathway: L-leucine from 3-methyl-2-oxobutanoate
Step 2 of 4: 3-isopropylmalate dehydratase (EC 4.2.1.33). Genes: SMAC_01760 (F7VRS6)
  (2R,3S)-3-isopropylmalate = (2S)-2-isopropylmalate [RHEA:32287]

Pathway: L-leucine biosynthesis (amino-acid biosynthesis) in Sordaria macrospora k-hell.
